Pathway: Carbon fixation in photosynthetic organisms - Gordonia hongkongensis
KEGG pathway ghn00710
Organism: Gordonia hongkongensis (Prokaryotes > Bacteria > Actinomycetota > Gordonia)
Projected from a reference pathway through KEGG orthologs, so not all of it need apply to this organism.
Class: Metabolism > Energy metabolism

[CAM (Crassulacean acid metabolism), dark (module M00168, complete in this genome)]
(1) Phosphoenolpyruvate + CO2 => Oxaloacetate. Orthophosphate + Oxaloacetate <=> H2O + Phosphoenolpyruvate + CO2 (R00345, EC 4.1.1.31). Catalysed by phosphoenolpyruvate carboxylase: ppc (MVF96_11610).
(2) Oxaloacetate => (S)-Malate. (S)-Malate + NAD+ <=> Oxaloacetate + NADH + H+ (R00342, EC 1.1.1.37). Catalysed by malate dehydrogenase: MVF96_13830.

[Reductive pentose phosphate cycle (Calvin cycle) (module M00165, partly present)]
(1) CO2 + D-Ribulose 1,5-bisphosphate => 3-Phospho-D-glycerate. Reaction R00024. No gene is listed for this step.
(2) 3-Phospho-D-glycerate => 3-Phospho-D-glyceroyl phosphate. ATP + 3-Phospho-D-glycerate <=> ADP + 3-Phospho-D-glyceroyl phosphate (R01512, EC 2.7.2.3). Catalysed by phosphoglycerate kinase: MVF96_11595.
(3) 3-Phospho-D-glyceroyl phosphate => D-Glyceraldehyde 3-phosphate. D-Glyceraldehyde 3-phosphate + Orthophosphate + NAD+ <=> 3-Phospho-D-glyceroyl phosphate + NADH + H+ (R01061, EC 1.2.1.12). Catalysed by glyceraldehyde 3-phosphate dehydrogenase (phosphorylating): gap (MVF96_11590).
(4) D-Glyceraldehyde 3-phosphate <=> Glycerone phosphate (R01015, EC 5.3.1.1). Catalysed by triosephosphate isomerase (TIM): tpiA (MVF96_11600).
(5) D-Glyceraldehyde 3-phosphate + Glycerone phosphate => D-Fructose 1,6-bisphosphate. D-Fructose 1,6-bisphosphate <=> Glycerone phosphate + D-Glyceraldehyde 3-phosphate (R01068, EC 4.1.2.13). Catalysed by fructose-bisphosphate aldolase, class II: fbaA (MVF96_19825).
(6) D-Fructose 1,6-bisphosphate => D-Fructose 6-phosphate. D-Fructose 1,6-bisphosphate + H2O <=> D-Fructose 6-phosphate + Orthophosphate (R00762, EC 3.1.3.11). Catalysed by fructose-1,6-bisphosphatase II: glpX (MVF96_08155).
(7) D-Fructose 6-phosphate + D-Glyceraldehyde 3-phosphate => D-Erythrose 4-phosphate + D-Xylulose 5-phosphate. Reaction R01067. No gene is listed for this step.
(8) D-Erythrose 4-phosphate + Glycerone phosphate => Sedoheptulose 1,7-bisphosphate. Sedoheptulose 1,7-bisphosphate <=> Glycerone phosphate + D-Erythrose 4-phosphate (R01829, EC 4.1.2.13). Catalysed by fructose-bisphosphate aldolase, class II: fbaA.
(9) From the product of step 7: D-Erythrose 4-phosphate + D-Fructose 6-phosphate => Sedoheptulose 7-phosphate + D-Glyceraldehyde 3-phosphate. Sedoheptulose 7-phosphate + D-Glyceraldehyde 3-phosphate <=> D-Erythrose 4-phosphate + D-Fructose 6-phosphate (R08575, EC 2.2.1.2). Catalysed by transaldolase: tal (MVF96_11630).
(10) From the product of step 8: Sedoheptulose 1,7-bisphosphate => Sedoheptulose 7-phosphate. Reaction R01845. No gene is listed for this step.
(11) Sedoheptulose 7-phosphate + D-Glyceraldehyde 3-phosphate => D-Ribose 5-phosphate + D-Xylulose 5-phosphate. Reaction R01641. No gene is listed for this step.
(12) D-Ribose 5-phosphate <=> D-Ribulose 5-phosphate (R01056, EC 5.3.1.6). Catalysed by ribose 5-phosphate isomerase B: MVF96_10010.
(13) From the product of step 11: D-Xylulose 5-phosphate => D-Ribulose 5-phosphate. D-Ribulose 5-phosphate <=> D-Xylulose 5-phosphate (R01529, EC 5.1.3.1). Catalysed by ribulose-phosphate 3-epimerase: rpe (MVF96_11540).
(14) D-Ribulose 5-phosphate => D-Ribulose 1,5-bisphosphate. Reaction R01523. No gene is listed for this step.

[Modules complete in this genome]
* CAM (Crassulacean acid metabolism), dark (M00168)
